DNA strand elongation

Organism: Sus scrofa
Source: Reactome R-SSC-69190; GO: DNA strand elongation involved in DNA replication (GO:0006271)

Inferred computationally, by protein orthology, from the curated human pathway; names of forms and residue numbers follow that pathway's proteins.

References, PMID: 7623835, 8594377, 9081985, 1976634, 1536007

Parent pathway: Synthesis of DNA
Contains the pathways:
- Unwinding of DNA (followed by: Lagging Strand Synthesis; Leading Strand Synthesis)
- Lagging Strand Synthesis
- Leading Strand Synthesis

Participating genes (sub-pathways included) (24): DNA2, FEN1, GINS1, GINS2, GINS3, GINS4, LIG1, PCNA, POLA1, POLA2, POLD1, POLD2, POLD3, POLD4, PRIM1, PRIM2, RFC1, RFC2, RFC3, RFC4, RFC5, RPA1, RPA2, RPA3